Organism: Streptomyces griseoloalbus. Proteins placed by automatic annotation (unreviewed entries).

Sub-pathway: L-histidine from 5-phospho-alpha-D-ribose 1-diphosphate
Step 1 of 9: ATP phosphoribosyltransferase (EC 2.4.2.17). Genes: hisG (FHS32_005955, A0A7W8BUL4)
  1-(5-phospho-beta-D-ribosyl)-ATP + diphosphate = 5-phospho-alpha-D-ribose 1-diphosphate + ATP [RHEA:18473]
Step 2 of 9: phosphoribosyl-ATP diphosphatase (EC 3.6.1.31). Genes: hisE (FHS32_005954, A0A7W8BVE4)
  1-(5-phospho-beta-D-ribosyl)-ATP + H2O = 1-(5-phospho-beta-D-ribosyl)-5'-AMP + diphosphate + H(+) [RHEA:22828]
Step 3 of 9: phosphoribosyl-AMP cyclohydrolase (EC 3.5.4.19); phosphoribosyl-ATP diphosphatase (EC 3.6.1.31). Genes: hisI (FHS32_003457, A0A7W8BQQ3)
  1-(5-phospho-beta-D-ribosyl)-5'-AMP + H2O = 1-(5-phospho-beta-D-ribosyl)-5-[(5-phospho-beta-D-ribosylamino)methylideneamino]imidazole-4-carboxamide [RHEA:20049]
  1-(5-phospho-beta-D-ribosyl)-ATP + H2O = 1-(5-phospho-beta-D-ribosyl)-5'-AMP + diphosphate + H(+) [RHEA:22828]
Step 4 of 9: 1-(5-phosphoribosyl)-5-[(5-phosphoribosylamino)methylideneamino]imidazole-4-carboxamide isomerase (EC 5.3.1.16); phosphoribosylanthranilate isomerase (EC 5.3.1.24). Genes: priA (FHS32_003452, A0A7W8BNL2)
  1-(5-phospho-beta-D-ribosyl)-5-[(5-phospho-beta-D-ribosylamino)methylideneamino]imidazole-4-carboxamide = 5-[(5-phospho-1-deoxy-D-ribulos-1-ylimino)methylamino]-1-(5-phospho-beta-D-ribosyl)imidazole-4-carboxamide [RHEA:15469]
  N-(5-phospho-beta-D-ribosyl)anthranilate = 1-(2-carboxyphenylamino)-1-deoxy-D-ribulose 5-phosphate [RHEA:21540]
Step 5 of 9: imidazole glycerol-phosphate synthase (EC 4.3.2.10). Genes: hisF (FHS32_003454, A0A7W8BQ41)
  5-[(5-phospho-1-deoxy-D-ribulos-1-ylimino)methylamino]-1-(5-phospho-beta-D-ribosyl)imidazole-4-carboxamide + L-glutamine = D-erythro-1-(imidazol-4-yl)glycerol 3-phosphate + 5-amino-1-(5-phospho-beta-D-ribosyl)imidazole-4-carboxamide + L-glutamate + H(+) [RHEA:24793]
Step 5 of 9: imidazole glycerol-phosphate synthase (EC 4.3.2.10); glutaminase (EC 3.5.1.2). Genes: hisH (FHS32_003451, A0A7W8F9Z3)
  5-[(5-phospho-1-deoxy-D-ribulos-1-ylimino)methylamino]-1-(5-phospho-beta-D-ribosyl)imidazole-4-carboxamide + L-glutamine = D-erythro-1-(imidazol-4-yl)glycerol 3-phosphate + 5-amino-1-(5-phospho-beta-D-ribosyl)imidazole-4-carboxamide + L-glutamate + H(+) [RHEA:24793]
  L-glutamine + H2O = L-glutamate + NH4(+) [RHEA:15889]
Step 6 of 9: imidazoleglycerol-phosphate dehydratase (EC 4.2.1.19). Genes: hisB (FHS32_003449, A0A7W8F833)
  D-erythro-1-(imidazol-4-yl)glycerol 3-phosphate = 3-(imidazol-4-yl)-2-oxopropyl phosphate + H2O [RHEA:11040]
Step 7 of 9: histidinol-phosphate transaminase (EC 2.6.1.9). Genes: hisC (FHS32_003448, A0A7W8F948)
  L-histidinol phosphate + 2-oxoglutarate = 3-(imidazol-4-yl)-2-oxopropyl phosphate + L-glutamate [RHEA:23744]
Step 8 of 9: histidinol-phosphatase (EC 3.1.3.15). Genes: FHS32_004846 (A0A7W8FB90)
  L-histidinol phosphate + H2O = L-histidinol + phosphate [RHEA:14465]
Step 9 of 9: histidinol dehydrogenase (EC 1.1.1.23). Genes: hisD (FHS32_003447, A0A7W8FAT3)
  L-histidinol + 2 NAD(+) + H2O = L-histidine + 2 NADH + 3 H(+) [RHEA:20641]

Not placed at a step:
Other members. Genes: FHS32_001613 (A0A7W8BK68), FHS32_001608 (A0A7W8F8Z2)

Pathway: L-histidine biosynthesis (amino-acid biosynthesis) in Streptomyces griseoloalbus.
